Erythritol degradation in Tropicibacter naphthalenivorans

Class: Carbohydrate metabolism. Proteins placed by automatic annotation (unreviewed entries).

Member: L-erythrulose-1-phosphate isomerase (EC 5.3.1.33). Genes: tpiA_1 (TRN7648_02636, A0A0P1GEI5), tpiA_2 (TRN7648_02976, A0A0P1GVM6)
  L-erythrulose 1-phosphate = D-erythrulose 4-phosphate [RHEA:49588]
